MapMan bin: Nutrient uptake > nitrogen assimilation > nitrate assimilation > nitrate reductase
Species: Magnolia biondii
Database: MapMan bin assignment (PLAZA 5.0)
Identifier: 25.1.3.1
Parent bin: Nutrient uptake > nitrogen assimilation > nitrate assimilation

Genes assigned to this bin (2):
- MBI03_g11130_MAGBIO
- MBI03_g11150_MAGBIO
